Organism: Mesocricetibacter intestinalis. Proteins placed by automatic annotation (unreviewed entries).

Sub-pathway: XMP from xanthine
Step 1 of 1: xanthine phosphoribosyltransferase (EC 2.4.2.22); hypoxanthine phosphoribosyltransferase (EC 2.4.2.8). Genes: gpt (EDC45_1959, A0A4R6VAR2)
  XMP + diphosphate = xanthine + 5-phospho-alpha-D-ribose 1-diphosphate [RHEA:10800]
  GMP + diphosphate = guanine + 5-phospho-alpha-D-ribose 1-diphosphate [RHEA:25424]
  IMP + diphosphate = hypoxanthine + 5-phospho-alpha-D-ribose 1-diphosphate [RHEA:17973]

Pathway: XMP biosynthesis via salvage pathway (purine metabolism) in Mesocricetibacter intestinalis.
